A KEGG organism pathway
Organism: Mammaliicoccus lentus (Prokaryotes > Bacteria > Bacilli > Mammaliicoccus)
Genes are placed on KEGG's reference pathway by orthology. The organism may not use every step.

## Reactions
  L-Tyrosine => L-Tyrosyl-tRNA(Tyr). ATP + L-Tyrosine + tRNA(Tyr) <=> AMP + Diphosphate + L-Tyrosyl-tRNA(Tyr) (R02918, EC 6.1.1.1). Catalysed by tyrosyl-tRNA synthetase: H3V22_03715.
  L-Alanine => L-Alanyl-tRNA. ATP + L-Alanine + tRNA(Ala) <=> AMP + Diphosphate + L-Alanyl-tRNA (R03038, EC 6.1.1.7). Catalysed by alanyl-tRNA synthetase: alaS (H3V22_03145).
  L-Arginine => L-Arginyl-tRNA(Arg). ATP + L-Arginine + tRNA(Arg) <=> AMP + Diphosphate + L-Arginyl-tRNA(Arg) (R03646, EC 6.1.1.19). Catalysed by arginyl-tRNA synthetase: H3V22_10490.
  L-Asparagine => L-Asparaginyl-tRNA(Asn). ATP + L-Asparagine + tRNA(Asn) <=> AMP + Diphosphate + L-Asparaginyl-tRNA(Asn) (R03648, EC 6.1.1.22). Catalysed by asparaginyl-tRNA synthetase: asnS (H3V22_02245).
  L-Asparaginyl-tRNA(Asn) => L-Aspartyl-tRNA(Asn). L-Asparaginyl-tRNA(Asn) + L-Glutamate + Orthophosphate + ADP <=> L-Aspartyl-tRNA(Asn) + L-Glutamine + ATP + H2O (R04212, EC 6.3.5.6). Catalysed by aspartyl-tRNA(Asn)/glutamyl-tRNA(Gln) amidotransferase subunit A: gatA (H3V22_04805); aspartyl-tRNA(Asn)/glutamyl-tRNA(Gln) amidotransferase subunit B: gatB (H3V22_04800); aspartyl-tRNA(Asn)/glutamyl-tRNA(Gln) amidotransferase subunit C: gatC (H3V22_04810).
  L-Cysteine => L-Cysteinyl-tRNA(Cys). ATP + L-Cysteine + tRNA(Cys) <=> AMP + Diphosphate + L-Cysteinyl-tRNA(Cys) (R03650, EC 6.1.1.16). Catalysed by cysteinyl-tRNA synthetase: H3V22_10195.
  L-Glutamate => L-Glutamyl-tRNA(Gln). ATP + L-Glutamate + tRNA(Gln) <=> AMP + Diphosphate + L-Glutamyl-tRNA(Gln) (R03651, EC 6.1.1.24). Catalysed by nondiscriminating glutamyl-tRNA synthetase: H3V22_10185.
  Glutaminyl-tRNA => L-Glutamyl-tRNA(Gln). Glutaminyl-tRNA + L-Glutamate + Orthophosphate + ADP <=> L-Glutamyl-tRNA(Gln) + L-Glutamine + ATP + H2O (R03905, EC 6.3.5.7). Catalysed by aspartyl-tRNA(Asn)/glutamyl-tRNA(Gln) amidotransferase subunit A: gatA; aspartyl-tRNA(Asn)/glutamyl-tRNA(Gln) amidotransferase subunit B: gatB; aspartyl-tRNA(Asn)/glutamyl-tRNA(Gln) amidotransferase subunit C: gatC.
  Glycine => Glycyl-tRNA(Gly). ATP + Glycine + tRNA(Gly) <=> AMP + Diphosphate + Glycyl-tRNA(Gly) (R03654, EC 6.1.1.14). Catalysed by glycyl-tRNA synthetase: H3V22_02885.
  L-Histidine => L-Histidyl-tRNA(His). ATP + L-Histidine + tRNA(His) <=> AMP + Diphosphate + L-Histidyl-tRNA(His) (R03655, EC 6.1.1.21). Catalysed by histidyl-tRNA synthetase: H3V22_03215.
  L-Isoleucine => L-Isoleucyl-tRNA(Ile). ATP + L-Isoleucine + tRNA(Ile) <=> AMP + Diphosphate + L-Isoleucyl-tRNA(Ile) (R03656, EC 6.1.1.5). Catalysed by isoleucyl-tRNA synthetase: ileS (H3V22_00340).
  L-Leucine => L-Leucyl-tRNA. ATP + L-Leucine + tRNA(Leu) <=> AMP + Diphosphate + L-Leucyl-tRNA (R03657, EC 6.1.1.4). Catalysed by leucyl-tRNA synthetase: H3V22_03870.
  L-Lysine => L-Lysyl-tRNA. ATP + L-Lysine + tRNA(Lys) <=> AMP + Diphosphate + L-Lysyl-tRNA (R03658, EC 6.1.1.6). Catalysed by lysyl-tRNA synthetase, class II: lysS (H3V22_10035).
  L-Methionine => L-Methionyl-tRNA. ATP + L-Methionine + tRNA(Met) <=> AMP + Diphosphate + L-Methionyl-tRNA (R03659, EC 6.1.1.10). Catalysed by methionyl-tRNA synthetase: metG (H3V22_09895).
  L-Methionyl-tRNA + 10-Formyltetrahydrofolate <=> Tetrahydrofolate + N-Formylmethionyl-tRNA (R03940, EC 2.1.2.9). Catalysed by methionyl-tRNA formyltransferase: H3V22_00470.
  L-Phenylalanine => L-Phenylalanyl-tRNA(Phe). ATP + L-Phenylalanine + tRNA(Phe) <=> AMP + Diphosphate + L-Phenylalanyl-tRNA(Phe) (R03660, EC 6.1.1.20). Catalysed by phenylalanyl-tRNA synthetase alpha chain: pheS (H3V22_00140); phenylalanyl-tRNA synthetase beta chain: H3V22_00145.
  L-Proline => L-Prolyl-tRNA(Pro). ATP + L-Proline + tRNA(Pro) <=> AMP + Diphosphate + L-Prolyl-tRNA(Pro) (R03661, EC 6.1.1.15). Catalysed by prolyl-tRNA synthetase: H3V22_00760.
  L-Serine => L-Seryl-tRNA(Ser). ATP + L-Serine + tRNA(Ser) <=> AMP + Diphosphate + L-Seryl-tRNA(Ser) (R03662, EC 6.1.1.11). Catalysed by seryl-tRNA synthetase: serS (H3V22_09320).
  L-Threonine => L-Threonyl-tRNA(Thr). ATP + L-Threonine + tRNA(Thr) <=> AMP + Diphosphate + L-Threonyl-tRNA(Thr) (R03663, EC 6.1.1.3). Catalysed by threonyl-tRNA synthetase: thrS (H3V22_03465).
  L-Tryptophan => L-Tryptophanyl-tRNA(Trp). ATP + L-Tryptophan + tRNA(Trp) <=> AMP + Diphosphate + L-Tryptophanyl-tRNA(Trp) (R03664, EC 6.1.1.2). Catalysed by tryptophanyl-tRNA synthetase: trpS (H3V22_13280).
  L-Valine => L-Valyl-tRNA(Val). ATP + L-Valine + tRNA(Val) <=> AMP + Diphosphate + L-Valyl-tRNA(Val) (R03665, EC 6.1.1.9). Catalysed by valyl-tRNA synthetase: H3V22_03380.
  L-Aspartate => L-Aspartyl-tRNA(Asp). tRNA(Asp) + L-Aspartate + ATP <=> L-Aspartyl-tRNA(Asp) + Diphosphate + AMP (R05577, EC 6.1.1.12). Catalysed by aspartyl-tRNA synthetase: aspS (H3V22_03210).
  L-Glutamate => L-Glutamyl-tRNA(Glu). tRNA(Glu) + L-Glutamate + ATP <=> L-Glutamyl-tRNA(Glu) + Diphosphate + AMP (R05578, EC 6.1.1.24). Catalysed by nondiscriminating glutamyl-tRNA synthetase: H3V22_10185.
  L-Serine => L-Seryl-tRNA(Sec). ATP + L-Serine + tRNA(Sec) <=> AMP + Diphosphate + L-Seryl-tRNA(Sec) (R08218, EC 6.1.1.11). Catalysed by seryl-tRNA synthetase: serS.

## Other genes on the map
  H3V22_04170: tRNA-Asn [K14220]
  H3V22_06830: tRNA-Glu [K14224]

This pathway is Aminoacyl-tRNA biosynthesis - Mammaliicoccus lentus.
KEGG pathway mlen00970
Class: Genetic Information Processing > Translation
